S-adenosyl-L-methionine biosynthesis in Roseiarcus fermentans

Class: Amino-acid biosynthesis. Proteins placed by automatic annotation (unreviewed entries).

Other members. Genes: DFR50_15028 (A0A366EML1)
